Vesicle trafficking > endocytic trafficking > ESCRT-mediated sorting > ESCRT-III complex
Physcomitrium patens, MapMan bin assignment (PLAZA 5.0)

Identifier: 22.4.1.3
Parent bin: Vesicle trafficking > endocytic trafficking > ESCRT-mediated sorting
Child terms with annotated genes: Vesicle trafficking > endocytic trafficking > ESCRT-mediated sorting > ESCRT-III complex > component VPS20 (1); Vesicle trafficking > endocytic trafficking > ESCRT-mediated sorting > ESCRT-III complex > component VPS32/SNF7 (4); Vesicle trafficking > endocytic trafficking > ESCRT-mediated sorting > ESCRT-III complex > component VPS2/CHMP2 (5); Vesicle trafficking > endocytic trafficking > ESCRT-mediated sorting > ESCRT-III complex > component VPS24 (3); Vesicle trafficking > endocytic trafficking > ESCRT-mediated sorting > ESCRT-III complex > associated component VPS46/CHMP1 (4); Vesicle trafficking > endocytic trafficking > ESCRT-mediated sorting > ESCRT-III complex > associated component VPS60 (2); Vesicle trafficking > endocytic trafficking > ESCRT-mediated sorting > ESCRT-III complex > associated component FREE1 (1)

Vesicle trafficking > endocytic trafficking > ESCRT-mediated sorting > ESCRT-III complex > component VPS20 (1):
LOC112278809

Vesicle trafficking > endocytic trafficking > ESCRT-mediated sorting > ESCRT-III complex > component VPS32/SNF7 (4):
LOC112289775, LOC112280087, LOC112285904, LOC112281888

Vesicle trafficking > endocytic trafficking > ESCRT-mediated sorting > ESCRT-III complex > component VPS2/CHMP2 (5):
LOC112275455, Pp3c3_3880, LOC112290738, LOC112279590, LOC112290251

Vesicle trafficking > endocytic trafficking > ESCRT-mediated sorting > ESCRT-III complex > component VPS24 (3):
LOC112286625, LOC112292143, LOC112292298

Vesicle trafficking > endocytic trafficking > ESCRT-mediated sorting > ESCRT-III complex > associated component VPS46/CHMP1 (4):
LOC112273709, LOC112273379, LOC112285358, LOC112287473

Vesicle trafficking > endocytic trafficking > ESCRT-mediated sorting > ESCRT-III complex > associated component VPS60 (2):
Pp3c27_2180, Pp3c27_2240

Vesicle trafficking > endocytic trafficking > ESCRT-mediated sorting > ESCRT-III complex > associated component FREE1 (1):
- LOC112291266 (protein FREE1)
